Pentose phosphate pathway in Nocardiopsis trehalosi NBRC 14201
Subsystem of EMBL GEMs Nocardiopsis trehalosi NBRC 14201, a genome-scale metabolic model of Nocardiopsis trehalosi NBRC 14201. It holds 12 reactions and 12 genes.
The model file names no subsystems; reactions are grouped by the subsystem or pathway that their identifiers have in BiGG, VMH, KEGG or MetaCyc, so a group may be only a fragment of its pathway.

1. Glucose 6-phosphate dehydrogenase (G6PDH2r), EC 1.1.1.49
   D-Glucose 6-phosphate + Nicotinamide adenine dinucleotide phosphate <-> 6-phospho-D-glucono-1,5-lactone + H+ + Nicotinamide adenine dinucleotide phosphate - reduced  (cytosol)
   Genes: WP_067973845.1

2. 6-phosphogluconolactonase (PGL), EC 3.1.1.31
   6-phospho-D-glucono-1,5-lactone + H2O -> 6-Phospho-D-gluconate + H+  (cytosol)
   Genes: WP_067973851.1 or WP_067975853.1

3. 6-phosphogluconate dehydratase (EDD), EC 4.2.1.12
   6-Phospho-D-gluconate -> 2-Dehydro-3-deoxy-D-gluconate 6-phosphate + H2O  (cytosol)
   Genes: WP_067964663.1

4. 2-dehydro-3-deoxy-phosphogluconate aldolase (EDA), EC 4.1.2.55
   2-Dehydro-3-deoxy-D-gluconate 6-phosphate -> Glyceraldehyde 3-phosphate + Pyruvate  (cytosol)
   Genes: WP_067964250.1 or WP_067964659.1 or WP_084469063.1

5. Transaldolase (TALA), EC 2.2.1.2
   Glyceraldehyde 3-phosphate + Sedoheptulose 7-phosphate <-> D-Erythrose 4-phosphate + D-Fructose 6-phosphate  (cytosol)
   Genes: WP_067973842.1

6. Sedoheptulose 1,7-bisphosphate D-glyceraldehyde-3-phosphate-lyase (FBA3), EC 4.1.2.13
   Sedoheptulose 1,7-bisphosphate <-> Dihydroxyacetone phosphate + D-Erythrose 4-phosphate  (cytosol)

7. Transketolase (TKT2), EC 2.2.1.1
   D-Erythrose 4-phosphate + D-Xylulose 5-phosphate <-> D-Fructose 6-phosphate + Glyceraldehyde 3-phosphate  (cytosol)
   Genes: WP_067973839.1

8. Transketolase (TKT1), EC 2.2.1.1
   Alpha-D-Ribose 5-phosphate + D-Xylulose 5-phosphate <-> Glyceraldehyde 3-phosphate + Sedoheptulose 7-phosphate  (cytosol)
   Genes: WP_067973839.1

9. Phosphofructokinase (s7p) (PFK_3), EC 2.7.1.11
   ATP + Sedoheptulose 7-phosphate -> ADP + H+ + Sedoheptulose 1,7-bisphosphate  (cytosol)

10. Phosphogluconate dehydrogenase (GND), EC 1.1.1.44
   6-Phospho-D-gluconate + Nicotinamide adenine dinucleotide phosphate -> CO2 + Nicotinamide adenine dinucleotide phosphate - reduced + D-Ribulose 5-phosphate  (cytosol)
   Genes: WP_067968051.1

11. Ribulose 5-phosphate 3-epimerase (RPE), EC 5.1.3.1
   D-Ribulose 5-phosphate <-> D-Xylulose 5-phosphate  (cytosol)
   Genes: WP_067966231.1

12. Ribose-5-phosphate isomerase (RPI), EC 5.3.1.6
   Alpha-D-Ribose 5-phosphate <-> D-Ribulose 5-phosphate  (cytosol)
   Genes: WP_067974291.1